AGORA2 Bacteroides fragilis BOB25: Plant polysaccharide degradation
Organism: Bacteroides fragilis BOB25
7 reactions and 5 genes.

- Arabinotriose + 2 Water → 3 L-arabinose in the periplasm. arabinotriose arabinosidase, periplasmatic, no gene assigned.
- Arabinoxylan + 53 Water → 18 L-arabinose + 3 D-Galactose + 3 D-glucose + 30 aldehydo-D-xylose in the periplasm. Arabinoxylan degradation, gut microbiota specific, periplasmatic, no gene assigned.
- Water + Melibiose → D-Galactose + D-glucose in the cytosol. a-galactosidase (melibiose) (EC 3.2.1.22), encoded by Bacteroides_fragilis_BOB25__.RAST.CDS.151 or Bacteroides_fragilis_BOB25__.RAST.CDS.1341 or Bacteroides_fragilis_BOB25__.RAST.CDS.4380 or Bacteroides_fragilis_BOB25__.RAST.CDS.414 or Bacteroides_fragilis_BOB25__.RAST.CDS.168.
- Water + Stachyose ⇌ D-Galactose + Raffinose in the cytosol. a-galactosidase (stachyose) (EC 3.2.1.22), encoded by Bacteroides_fragilis_BOB25__.RAST.CDS.151 or Bacteroides_fragilis_BOB25__.RAST.CDS.1341 or Bacteroides_fragilis_BOB25__.RAST.CDS.4380 or Bacteroides_fragilis_BOB25__.RAST.CDS.414 or Bacteroides_fragilis_BOB25__.RAST.CDS.168.
- Water + Raffinose → D-Galactose + Sucrose in the cytosol. Raffinose galactohydrolase (EC 3.2.1.22), encoded by Bacteroides_fragilis_BOB25__.RAST.CDS.4380 or Bacteroides_fragilis_BOB25__.RAST.CDS.151 or Bacteroides_fragilis_BOB25__.RAST.CDS.1341 or Bacteroides_fragilis_BOB25__.RAST.CDS.414 or Bacteroides_fragilis_BOB25__.RAST.CDS.168.
- Water + Sucrose → D-Fructose + D-glucose in the cytosol. sucrose hydrolyzing enzyme (EC 3.2.1.26), no gene assigned.
- 4 Water + Xylooligosaccharide, xylotetraose → 4 aldehydo-D-xylose in the cytosol. Xylotetraose degradation, no gene assigned.

Genes: Bacteroides_fragilis_BOB25__.RAST.CDS.151, Bacteroides_fragilis_BOB25__.RAST.CDS.1341, Bacteroides_fragilis_BOB25__.RAST.CDS.4380, Bacteroides_fragilis_BOB25__.RAST.CDS.414, Bacteroides_fragilis_BOB25__.RAST.CDS.168